Organism: Eragrostis curvula
Source: MapMan bin assignment (PLAZA 5.0)

Methylase (2):
EJB05_42761, EJB05_42774

Methylase (1):
EJB05_10601

TDRD3-TOP3B reader complex (2):
EJB05_31174, EJB05_43624

MapMan bin: Chromatin organisation > post-translational histone modification > histone arginine methylation
Identifier: 12.3.4
Parent bin: Chromatin organisation > post-translational histone modification
Child terms with annotated genes: Chromatin organisation > post-translational histone modification > histone arginine methylation > histone methylase (PRMT1) (2); Chromatin organisation > post-translational histone modification > histone arginine methylation > histone methylase (PRMT4) (1); Chromatin organisation > post-translational histone modification > histone arginine methylation > TDRD3-TOP3B methyl-arginine reader complex (2)
